Organism: Devriesea agamarum IMP2, genome GCF_900070355.1 (Actinomycetota); 4 of 8 orthologous groups of one pathway present.

- PdxB, 4-phosphoerythronate dehydrogenase (COG1052; EC 1.1.1.290): BN1724_RS08325 (WP_058234977.1, 328 aa), BN1724_RS10770 (WP_058235369.1, 330 aa)
- dxs, Deoxyxylulose-5-phosphate synthase (COG1154; EC 2.2.1.7): BN1724_RS01320 (WP_058233913.1, 632 aa)
- SNZ1, Pyridoxal 5'-phosphate synthase subunit PdxS (COG0214; EC 4.3.3.6): BN1724_RS09325 (WP_058235924.1, 304 aa)
- SNZ2, Pyridoxal 5'-phosphate synthase subunit PdxT (glutamine amidotransferase) (COG0311; EC 4.3.3.6): BN1724_RS09330 (WP_058235135.1, 302 aa)
Not found in this genome: pdxA (COG1995), pdxJ (COG0854), pdxK (COG2240), pdxH (COG0259)

Pathway or system: Pyridoxal phosphate biosynthesis.
